Organism: Marinobacter nauticus ATCC 49840, genome GCF_000284615.1 (Gammaproteobacteria); 8 of 10 orthologous groups of one pathway present.

- ThrA, Homoserine dehydrogenase (COG0460; EC 1.1.1.3): MARHY_RS04530 (WP_014420744.1, 433 aa)
- MetC, Cystathionine gamma-synthase (COG0626; EC 2.5.1.48): MARHY_RS06710 (WP_014421106.1, 393 aa), MARHY_RS08330 (WP_014421386.1, 407 aa)
- MET2, Homoserine O-acetyltransferase (COG2021; EC 2.3.1.31): MARHY_RS02165 (WP_011784077.1, 382 aa)
- MET17, O-acetylhomoserine sulfhydrylase (COG2873; EC 2.5.1.49): MARHY_RS04160 (WP_014420692.1, 425 aa)
- MetE, Methionine synthase II (cobalamin-independent) (COG0620; EC 2.1.1.14): MARHY_RS03260 (WP_014420557.1, 756 aa)
- MetH1, Methionine synthase I (cobalamin-dependent), methyltransferase domain (COG0646; EC 2.1.1.13): MARHY_RS08455 (WP_014421408.1, 1232 aa)
- MetH2, Methionine synthase I, cobalamin-binding domain (COG1410; EC 2.1.1.13): MARHY_RS08455 (WP_014421408.1, 1232 aa)
- MetK, S-adenosylmethionine synthetase (COG0192; EC 2.5.1.6): MARHY_RS14210 (WP_023008553.1, 396 aa)
Not found in this genome: MetA (COG1897), MetK2 (COG1812)

Pathway or system: Methionine biosynthesis.
